Protein homeostasis > autophagy > phagophore expansion > ATG8-binding cargo receptor activities > cargo receptor protein (PUX7/8/9/13)
Brassica napus, MapMan bin assignment (PLAZA 5.0)

Identifier: 19.3.3.1.4
Parent bin: Protein homeostasis > autophagy > phagophore expansion > ATG8-binding cargo receptor activities

Genes assigned to this bin (13):
A02p26030, A03p32020, A04p07890, A06p10610, A08p31920, A09p27380, C02p41530, C03p39040, C04p41520, C04p41550, C05p12480, C08p16780, C09p34700
